ecModel_batch_curated (Yeast-Species-GEMs, ec_Lachancea_fermentati_GEM): Biosynthesis of amino acids (part 2 of 2)
Organism: Lachancea fermentati
237 reactions and 101 genes.

123. argininosuccinate synthase (reversible), EC 6.3.4.5
   (N(omega)-L-arginino)succinic acid + AMP + diphosphate + H+ → ATP + L-aspartate + L-citrulline  (cytoplasm)
   Genes: A0A1G4MHB8_LACFM

124. aspartate kinase (No1)
   ATP + L-aspartate + 1.2237e-06 prot_A0A1G4M847 → 4-phospho-L-aspartate + ADP  (cytoplasm)
   Genes: A0A1G4M847_LACFM

125. aspartate-semialdehyde dehydrogenase, EC 1.2.1.11
   4-phospho-L-aspartate + H+ + NADPH → L-aspartate 4-semialdehyde + NADP(+) + phosphate  (cytoplasm)
   Genes: A0A1G4MJW9_LACFM

126. homoserine dehydrogenase (NADH), EC 1.1.1.3
   H+ + L-aspartate 4-semialdehyde + NADH → L-homoserine + NAD  (cytoplasm)
   Genes: A0A1G4M699_LACFM

127. homoserine kinase, EC 2.7.1.39
   ATP + L-homoserine → ADP + H+ + O-phospho-L-homoserine  (cytoplasm)
   Genes: A0A1G4M6P7_LACFM

128. threonine synthase, EC 4.2.3.1
   H2O + O-phospho-L-homoserine → L-threonine + phosphate  (cytoplasm)
   Genes: A0A1G4M9G0_LACFM

129. L-threonine deaminase, EC 4.3.1.17, 4.3.1.19
   L-threonine → 2-oxobutanoate + ammonium  (cytoplasm)
   Genes: A0A1G4MIZ1_LACFM or A0A1G4MGM1_LACFM

130. threonine aldolase, EC 4.1.2.48
   L-threonine → acetaldehyde + L-glycine  (cytoplasm)
   Genes: A0A1G4MAM1_LACFM

131. homoserine dehydrogenase (NADP), EC 1.1.1.3
   H+ + L-aspartate 4-semialdehyde + NADPH → L-homoserine + NADP(+)  (cytoplasm)
   Genes: A0A1G4M699_LACFM

132. arginase (No1)
   H2O + L-arginine + 5.1728e-07 prot_A0A1G4M6J0 → ornithine + urea  (cytoplasm)
   Genes: A0A1G4M6J0_LACFM

133. ornithine carbamoyltransferase, EC 2.1.3.3
   carbamoyl phosphate + ornithine → H+ + L-citrulline + phosphate  (cytoplasm)
   Genes: A0A1G4MKQ8_LACFM

134. aspartate transaminase (reversible) (No2)
   4.8393e-07 prot_A0A1G4MEY4 + pmet_r_0216_REV → 2-oxoglutarate + L-aspartate  (cytoplasm)
   Genes: A0A1G4MEY4_LACFM

135. glycine hydroxymethyltransferase (reversible) (No2)
   1.7581e-05 prot_A0A1G4M8D1 + pmet_r_0502_REV → L-serine + THF  (cytoplasm)
   Genes: A0A1G4M8D1_LACFM

136. glycine hydroxymethyltransferase (No2)
   pmet_r_0502 + 1.8519e-05 prot_A0A1G4M8D1 → 5,10-methylenetetrahydrofolate + H2O + L-glycine  (cytoplasm)
   Genes: A0A1G4M8D1_LACFM

137. homocitrate synthase, EC 2.3.3.14
   2-oxoglutarate + acetyl-CoA + H2O → coenzyme A + H+ + homocitrate  (nucleus)
   Genes: A0A1G4MIE8_LACFM or A0A1G4MIE8_LACFM

138. L-allo-threonine aldolase, EC 4.1.2.48
   L-allothreonine → acetaldehyde + L-glycine  (cytoplasm)
   Genes: A0A1G4MAM1_LACFM

139. O-acetylhomoserine (thiol)-lyase, EC 2.5.1.47, 2.5.1.49
   methanethiol + O-acetyl-L-homoserine → acetate + H+ + L-methionine  (cytoplasm)
   Genes: A0A1G4MAP5_LACFM

140. O-acetylhomoserine (thiol)-lyase, EC 2.5.1.47, 2.5.1.49
   hydrogen sulfide + O-acetyl-L-homoserine → acetate + H+ + L-homocysteine  (cytoplasm)
   Genes: A0A1G4MAP5_LACFM

141. 2-deoxy-D-arabino-heptulosonate 7-phosphate synthetase (No1)
   D-erythrose 4-phosphate [mitochondrion] + H2O [mitochondrion] + phosphoenolpyruvate [mitochondrion] + 2.3742e-05 prot_A0A1G4MD64 [cytoplasm] → 7-phospho-2-dehydro-3-deoxy-D-arabino-heptonic acid [mitochondrion] + phosphate [mitochondrion]
   Genes: A0A1G4MD64_LACFM

142. 2-oxo-4-methyl-3-carboxypentanoate decarboxylation (No1)
   (2S)-2-isopropyl-3-oxosuccinate [mitochondrion] + H+ [mitochondrion] + 2.2474e-07 prot_A0A1G4M691 [cytoplasm] → 4-methyl-2-oxopentanoate [mitochondrion] + carbon dioxide [mitochondrion]
   Genes: A0A1G4M691_LACFM

143. leucine transaminase (reversible) (No1)
   4-methyl-2-oxopentanoate [mitochondrion] + L-glutamate [mitochondrion] + 2.584e-07 prot_A0A1G4M691 [cytoplasm] → 2-oxoglutarate [mitochondrion] + L-leucine [mitochondrion]
   Genes: A0A1G4M691_LACFM

144. L-alanine transaminase, EC 2.6.1.2
   2-oxoglutarate + L-alanine → L-glutamate + pyruvate  (mitochondrion)
   Genes: A0A1G4MK45_LACFM

145. acteylornithine transaminase, EC 2.6.1.11
   2-acetamido-5-oxopentanoate + L-glutamate → 2-oxoglutarate + N(2)-acetyl-L-ornithine  (mitochondrion)
   Genes: A0A1G4MIX7_LACFM

146. homocitrate synthase, EC 2.3.3.14
   2-oxoglutarate + acetyl-CoA + H2O → coenzyme A + H+ + homocitrate  (mitochondrion)
   Genes: A0A1G4MIE8_LACFM or A0A1G4MIE8_LACFM

147. 2-methylcitrate dehydratase (arm)
   homocitrate → pmet_r_0027  (mitochondrion)
   Genes: A0A1G4MJS0_LACFM or A0A1G4MJQ2_LACFM

148. 2-methylcitrate dehydratase (No1)
   pmet_r_0027 [mitochondrion] + 0.00011111 prot_A0A1G4MJS0 [cytoplasm] → but-1-ene-1,2,4-tricarboxylic acid [mitochondrion] + H2O [mitochondrion]
   Genes: A0A1G4MJS0_LACFM

149. homoacontinate hydratase (arm)
   but-1-ene-1,2,4-tricarboxylic acid + H2O → pmet_r_0542  (mitochondrion)
   Genes: A0A1G4MJS0_LACFM or A0A1G4MJQ2_LACFM or A0A1G4MGT4_LACFM or A0A1G4MAY9_LACFM

150. homoacontinate hydratase (No1)
   0.00011111 prot_A0A1G4MJS0 [cytoplasm] + pmet_r_0542 [mitochondrion] → homoisocitrate [mitochondrion]
   Genes: A0A1G4MJS0_LACFM

151. homoisocitrate dehydrogenase, EC 1.1.1.87
   homoisocitrate + NAD → 2-oxoadipic acid + carbon dioxide + H+ + NADH  (mitochondrion)
   Genes: A0A1G4MDE9_LACFM

152. homoacontinate hydratase (reversible) (arm)
   homoisocitrate → pmet_r_0542_REV  (mitochondrion)
   Genes: A0A1G4MJS0_LACFM or A0A1G4MJQ2_LACFM or A0A1G4MGT4_LACFM or A0A1G4MAY9_LACFM

153. homoacontinate hydratase (reversible) (No1)
   0.00011111 prot_A0A1G4MJS0 [cytoplasm] + pmet_r_0542_REV [mitochondrion] → but-1-ene-1,2,4-tricarboxylic acid [mitochondrion] + H2O [mitochondrion]
   Genes: A0A1G4MJS0_LACFM

154. 2-methylcitrate dehydratase (reversible) (arm)
   but-1-ene-1,2,4-tricarboxylic acid + H2O → pmet_r_0027_REV  (mitochondrion)
   Genes: A0A1G4MJS0_LACFM or A0A1G4MJQ2_LACFM

155. 2-methylcitrate dehydratase (reversible) (No1)
   0.00011111 prot_A0A1G4MJS0 [cytoplasm] + pmet_r_0027_REV [mitochondrion] → homocitrate [mitochondrion]
   Genes: A0A1G4MJS0_LACFM

156. 2-methylcitrate dehydratase (reversible) (No2)
   0.00011111 prot_A0A1G4MJQ2 [cytoplasm] + pmet_r_0027_REV [mitochondrion] → homocitrate [mitochondrion]
   Genes: A0A1G4MJQ2_LACFM

157. homoacontinate hydratase (reversible) (No2)
   1.382e-10 prot_A0A1G4MJQ2 [cytoplasm] + pmet_r_0542_REV [mitochondrion] → but-1-ene-1,2,4-tricarboxylic acid [mitochondrion] + H2O [mitochondrion]
   Genes: A0A1G4MJQ2_LACFM

158. homoacontinate hydratase (reversible) (No3)
   1.382e-10 prot_A0A1G4MGT4 [cytoplasm] + pmet_r_0542_REV [mitochondrion] → but-1-ene-1,2,4-tricarboxylic acid [mitochondrion] + H2O [mitochondrion]
   Genes: A0A1G4MGT4_LACFM

159. homoacontinate hydratase (reversible) (No4)
   1.382e-10 prot_A0A1G4MAY9 [cytoplasm] + pmet_r_0542_REV [mitochondrion] → but-1-ene-1,2,4-tricarboxylic acid [mitochondrion] + H2O [mitochondrion]
   Genes: A0A1G4MAY9_LACFM

160. homoacontinate hydratase (No2)
   0.00011111 prot_A0A1G4MJQ2 [cytoplasm] + pmet_r_0542 [mitochondrion] → homoisocitrate [mitochondrion]
   Genes: A0A1G4MJQ2_LACFM

161. homoacontinate hydratase (No3)
   0.00037037 prot_A0A1G4MGT4 [cytoplasm] + pmet_r_0542 [mitochondrion] → homoisocitrate [mitochondrion]
   Genes: A0A1G4MGT4_LACFM

162. homoacontinate hydratase (No4)
   0.00037037 prot_A0A1G4MAY9 [cytoplasm] + pmet_r_0542 [mitochondrion] → homoisocitrate [mitochondrion]
   Genes: A0A1G4MAY9_LACFM

163. 2-methylcitrate dehydratase (No2)
   pmet_r_0027 [mitochondrion] + 0.00011111 prot_A0A1G4MJQ2 [cytoplasm] → but-1-ene-1,2,4-tricarboxylic acid [mitochondrion] + H2O [mitochondrion]
   Genes: A0A1G4MJQ2_LACFM

164. isoleucine transaminase (No1)
   2-oxoglutarate [mitochondrion] + L-isoleucine [mitochondrion] + 2.584e-07 prot_A0A1G4M691 [cytoplasm] → (S)-3-methyl-2-oxopentanoate [mitochondrion] + L-glutamate [mitochondrion]
   Genes: A0A1G4M691_LACFM

165. isoleucine transaminase (reversible) (No1)
   (S)-3-methyl-2-oxopentanoate [mitochondrion] + L-glutamate [mitochondrion] + 2.584e-07 prot_A0A1G4M691 [cytoplasm] → 2-oxoglutarate [mitochondrion] + L-isoleucine [mitochondrion]
   Genes: A0A1G4M691_LACFM

166. L-erythro-4-hydroxyglutamate:2-oxoglutarate aminotransferase (No1)
   2-oxoglutarate [mitochondrion] + erythro-4-hydroxy-L-glutamic acid [mitochondrion] + 8.6266e-07 prot_A0A1G4MEY4 [cytoplasm] → 4-hydroxy-2-oxoglutarate [mitochondrion] + L-glutamate [mitochondrion]
   Genes: A0A1G4MEY4_LACFM

167. L-alanine transaminase (reversible), EC 2.6.1.2
   L-glutamate + pyruvate → 2-oxoglutarate + L-alanine  (mitochondrion)
   Genes: A0A1G4MK45_LACFM

168. leucine transaminase (No1)
   2-oxoglutarate [mitochondrion] + L-leucine [mitochondrion] + 3.0933e-07 prot_A0A1G4M691 [cytoplasm] → 4-methyl-2-oxopentanoate [mitochondrion] + L-glutamate [mitochondrion]
   Genes: A0A1G4M691_LACFM

169. aspartate transaminase (No1)
   L-glutamate [mitochondrion] + oxaloacetate [mitochondrion] + 4.8393e-07 prot_A0A1G4MEY4 [cytoplasm] → 2-oxoglutarate [mitochondrion] + L-aspartate [mitochondrion]
   Genes: A0A1G4MEY4_LACFM

170. valine transaminase, mitochondiral (No1)
   2-oxoglutarate [mitochondrion] + L-valine [mitochondrion] + 2.2474e-07 prot_A0A1G4M691 [cytoplasm] → 3-methyl-2-oxobutanoate [mitochondrion] + L-glutamate [mitochondrion]
   Genes: A0A1G4M691_LACFM

171. 2-isopropylmalate synthase, EC 2.3.3.13
   3-methyl-2-oxobutanoate + acetyl-CoA + H2O → 2-isopropylmalate + coenzyme A + H+  (mitochondrion)
   Genes: A0A1G4MEV8_LACFM

172. valine transaminase, mitochondiral (reversible) (No1)
   3-methyl-2-oxobutanoate [mitochondrion] + L-glutamate [mitochondrion] + 2.584e-07 prot_A0A1G4M691 [cytoplasm] → 2-oxoglutarate [mitochondrion] + L-valine [mitochondrion]
   Genes: A0A1G4M691_LACFM

173. N-acteylglutamate synthase (arm)
   acetyl-CoA + L-glutamate → pmet_r_0761  (mitochondrion)
   Genes: A0A1G4MKN6_LACFM or A0A1G4MJ36_LACFM

174. N-acteylglutamate synthase (No1)
   pmet_r_0761 [mitochondrion] + 1.1273e-06 prot_A0A1G4MKN6 [cytoplasm] → coenzyme A [mitochondrion] + H+ [mitochondrion] + N-acetyl-L-glutamate [mitochondrion]
   Genes: A0A1G4MKN6_LACFM

175. acetylglutamate kinase, EC 1.2.1.38, 2.7.2.8
   ATP + N-acetyl-L-glutamate → ADP + N-acetyl-L-gamma-glutamyl phosphate  (mitochondrion)
   Genes: A0A1G4M7R6_LACFM

176. N-acetyl-g-glutamyl-phosphate reductase, EC 1.2.1.38, 2.7.2.8
   H+ + N-acetyl-L-gamma-glutamyl phosphate + NADPH → 2-acetamido-5-oxopentanoate + NADP(+) + phosphate  (mitochondrion)
   Genes: A0A1G4M7R6_LACFM

177. isocitrate dehydrogenase (arm)
   isocitrate + NADP(+) → pmet_r_2131  (mitochondrion)
   Genes: A0A1G4MFD3_LACFM or A0A1G4MDN4_LACFM

178. isocitrate dehydrogenase (No1)
   4.7646e-06 prot_A0A1G4MFD3 [cytoplasm] + pmet_r_2131 [mitochondrion] → 2-oxoglutarate [mitochondrion] + carbon dioxide [mitochondrion] + NADPH [mitochondrion]
   Genes: A0A1G4MFD3_LACFM

179. isocitrate dehydrogenase (No2)
   4.7646e-06 prot_A0A1G4MDN4 [cytoplasm] + pmet_r_2131 [mitochondrion] → 2-oxoglutarate [mitochondrion] + carbon dioxide [mitochondrion] + NADPH [mitochondrion]
   Genes: A0A1G4MDN4_LACFM

180. N-acteylglutamate synthase (reversible) (arm)
   coenzyme A + H+ + N-acetyl-L-glutamate → pmet_r_0761_REV  (mitochondrion)
   Genes: A0A1G4MKN6_LACFM or A0A1G4MJ36_LACFM

181. N-acteylglutamate synthase (reversible) (No1)
   1.1273e-06 prot_A0A1G4MKN6 [cytoplasm] + pmet_r_0761_REV [mitochondrion] → acetyl-CoA [mitochondrion] + L-glutamate [mitochondrion]
   Genes: A0A1G4MKN6_LACFM

182. citrate synthase, EC 2.3.3.1
   acetyl-CoA + H2O + oxaloacetate → citrate + coenzyme A + H+  (mitochondrion)
   Genes: A0A1G4MFA4_LACFM

183. citrate to cis-aconitate(3-) (arm)
   citrate → pmet_r_0302  (mitochondrion)
   Genes: A0A1G4MGT4_LACFM or A0A1G4MAY9_LACFM

184. citrate to cis-aconitate(3-) (No1)
   1.382e-10 prot_A0A1G4MGT4 [cytoplasm] + pmet_r_0302 [mitochondrion] → cis-aconitate [mitochondrion] + H2O [mitochondrion]
   Genes: A0A1G4MGT4_LACFM

185. cis-aconitate(3-) to isocitrate (arm)
   cis-aconitate + H2O → pmet_r_0280  (mitochondrion)
   Genes: A0A1G4MGT4_LACFM or A0A1G4MAY9_LACFM

186. cis-aconitate(3-) to isocitrate (No1)
   pmet_r_0280 [mitochondrion] + 1.382e-10 prot_A0A1G4MGT4 [cytoplasm] → isocitrate [mitochondrion]
   Genes: A0A1G4MGT4_LACFM

187. isocitrate dehydrogenase (NAD+), EC 1.1.1.41
   isocitrate + NAD → 2-oxoglutarate + carbon dioxide + NADH  (mitochondrion)
   Genes: A0A1G4MDK9_LACFM and A0A1G4MF16_LACFM

188. cis-aconitate(3-) to isocitrate (reversible) (arm)
   isocitrate → pmet_r_0280_REV  (mitochondrion)
   Genes: A0A1G4MGT4_LACFM or A0A1G4MAY9_LACFM

189. cis-aconitate(3-) to isocitrate (reversible) (No1)
   1.382e-10 prot_A0A1G4MGT4 [cytoplasm] + pmet_r_0280_REV [mitochondrion] → cis-aconitate [mitochondrion] + H2O [mitochondrion]
   Genes: A0A1G4MGT4_LACFM

190. citrate to cis-aconitate(3-) (reversible) (arm)
   cis-aconitate + H2O → pmet_r_0302_REV  (mitochondrion)
   Genes: A0A1G4MGT4_LACFM or A0A1G4MAY9_LACFM

191. citrate to cis-aconitate(3-) (reversible) (No1)
   1.382e-10 prot_A0A1G4MGT4 [cytoplasm] + pmet_r_0302_REV [mitochondrion] → citrate [mitochondrion]
   Genes: A0A1G4MGT4_LACFM

192. citrate to cis-aconitate(3-) (reversible) (No2)
   1.382e-10 prot_A0A1G4MAY9 [cytoplasm] + pmet_r_0302_REV [mitochondrion] → citrate [mitochondrion]
   Genes: A0A1G4MAY9_LACFM

193. cis-aconitate(3-) to isocitrate (reversible) (No2)
   1.382e-10 prot_A0A1G4MAY9 [cytoplasm] + pmet_r_0280_REV [mitochondrion] → cis-aconitate [mitochondrion] + H2O [mitochondrion]
   Genes: A0A1G4MAY9_LACFM

194. cis-aconitate(3-) to isocitrate (No2)
   pmet_r_0280 [mitochondrion] + 1.382e-10 prot_A0A1G4MAY9 [cytoplasm] → isocitrate [mitochondrion]
   Genes: A0A1G4MAY9_LACFM

195. citrate to cis-aconitate(3-) (No2)
   1.382e-10 prot_A0A1G4MAY9 [cytoplasm] + pmet_r_0302 [mitochondrion] → cis-aconitate [mitochondrion] + H2O [mitochondrion]
   Genes: A0A1G4MAY9_LACFM

196. ornithine transacetylase (No1)
   L-glutamate [mitochondrion] + N(2)-acetyl-L-ornithine [mitochondrion] + 1.1273e-06 prot_A0A1G4MJ36 [cytoplasm] → N-acetyl-L-glutamate [mitochondrion] + ornithine [mitochondrion]
   Genes: A0A1G4MJ36_LACFM

197. N-acteylglutamate synthase (reversible) (No2)
   1.1273e-06 prot_A0A1G4MJ36 [cytoplasm] + pmet_r_0761_REV [mitochondrion] → acetyl-CoA [mitochondrion] + L-glutamate [mitochondrion]
   Genes: A0A1G4MJ36_LACFM

198. N-acteylglutamate synthase (No2)
   pmet_r_0761 [mitochondrion] + 1.1273e-06 prot_A0A1G4MJ36 [cytoplasm] → coenzyme A [mitochondrion] + H+ [mitochondrion] + N-acetyl-L-glutamate [mitochondrion]
   Genes: A0A1G4MJ36_LACFM

199. 2-aceto-2-hydroxybutanoate synthase (arm)
   2-oxobutanoate + H+ + pyruvate → pmet_r_0016  (mitochondrion)
   Genes: (A0A1G4MF93_LACFM and A0A1G4MA37_LACFM) or A0A1G4MA37_LACFM

200. 2-aceto-2-hydroxybutanoate synthase (No1)
   pmet_r_0016 [mitochondrion] + 1.7253e-05 prot_A0A1G4MA37 [cytoplasm] + 1.7253e-05 prot_A0A1G4MF93 [cytoplasm] → (S)-2-acetyl-2-hydroxybutanoate [mitochondrion] + carbon dioxide [mitochondrion]
   Genes: A0A1G4MF93_LACFM and A0A1G4MA37_LACFM

201. ketol-acid reductoisomerase (2-aceto-2-hydroxybutanoate) (No1)
   (S)-2-acetyl-2-hydroxybutanoate [mitochondrion] + H+ [mitochondrion] + NADPH [mitochondrion] + 0.00039683 prot_A0A1G4M849 [cytoplasm] → (2R,3R)-2,3-dihydroxy-3-methylpentanoate [mitochondrion] + NADP(+) [mitochondrion]
   Genes: A0A1G4M849_LACFM

202. dihydroxy-acid dehydratase (2,3-dihydroxy-3-methylpentanoate), EC 4.2.1.9
   (2R,3R)-2,3-dihydroxy-3-methylpentanoate → (S)-3-methyl-2-oxopentanoate + H2O  (mitochondrion)
   Genes: A0A1G4M755_LACFM

203. 2-aceto-2-hydroxybutanoate synthase (No2)
   pmet_r_0016 [mitochondrion] + 1.7253e-05 prot_A0A1G4MA37 [cytoplasm] → (S)-2-acetyl-2-hydroxybutanoate [mitochondrion] + carbon dioxide [mitochondrion]
   Genes: A0A1G4MA37_LACFM

204. acetolactate synthase (arm)
   H+ + 2 pyruvate → pmet_r_0097  (mitochondrion)
   Genes: (A0A1G4MF93_LACFM and A0A1G4MA37_LACFM) or A0A1G4MA37_LACFM

205. acetolactate synthase (No1)
   3.4507e-05 prot_A0A1G4MA37 [cytoplasm] + 3.4507e-05 prot_A0A1G4MF93 [cytoplasm] + pmet_r_0097 [mitochondrion] → 2-acetyllactic acid [mitochondrion] + carbon dioxide [mitochondrion]
   Genes: A0A1G4MF93_LACFM and A0A1G4MA37_LACFM

206. acetohydroxy acid isomeroreductase (No1)
   2-acetyllactic acid [mitochondrion] + H+ [mitochondrion] + NADPH [mitochondrion] + 0.00039683 prot_A0A1G4M849 [cytoplasm] → (R)-2,3-dihydroxy-3-methylbutanoate [mitochondrion] + NADP(+) [mitochondrion]
   Genes: A0A1G4M849_LACFM

207. dihydroxy-acid dehydratase (2,3-dihydroxy-3-methylbutanoate), EC 4.2.1.9
   (R)-2,3-dihydroxy-3-methylbutanoate → 3-methyl-2-oxobutanoate + H2O  (mitochondrion)
   Genes: A0A1G4M755_LACFM

208. acetolactate synthase (No2)
   3.4507e-05 prot_A0A1G4MA37 [cytoplasm] + pmet_r_0097 [mitochondrion] → 2-acetyllactic acid [mitochondrion] + carbon dioxide [mitochondrion]
   Genes: A0A1G4MA37_LACFM

209. isocitrate dehydrogenase (NADP+), peroxisomal (arm)
   isocitrate + NADP(+) → pmet_r_0661  (peroxisome)
   Genes: A0A1G4MFD3_LACFM or A0A1G4MDN4_LACFM

210. isocitrate dehydrogenase (NADP+), peroxisomal (No1)
   4.7646e-06 prot_A0A1G4MFD3 [cytoplasm] + pmet_r_0661 [peroxisome] → 2-oxoglutarate [peroxisome] + carbon dioxide [peroxisome] + NADPH [peroxisome]
   Genes: A0A1G4MFD3_LACFM

211. aspartate transaminase (No1)
   2-oxoglutarate [peroxisome] + L-aspartate [peroxisome] + 8.6266e-07 prot_A0A1G4MA93 [cytoplasm] → L-glutamate [peroxisome] + oxaloacetate [peroxisome]
   Genes: A0A1G4MA93_LACFM

212. tyrosine transaminase (No1)
   3-(4-hydroxyphenyl)pyruvate [peroxisome] + L-glutamate [peroxisome] + 1.9841e-05 prot_A0A1G4MA93 [cytoplasm] → 2-oxoglutarate [peroxisome] + L-tyrosine [peroxisome]
   Genes: A0A1G4MA93_LACFM

213. L-erythro-4-hydroxyglutamate:2-oxoglutarate aminotransferase (No1)
   2-oxoglutarate [peroxisome] + erythro-4-hydroxy-L-glutamic acid [peroxisome] + 8.6266e-07 prot_A0A1G4MA93 [cytoplasm] → 4-hydroxy-2-oxoglutarate [peroxisome] + L-glutamate [peroxisome]
   Genes: A0A1G4MA93_LACFM

214. aspartate transaminase (reversible) (No1)
   L-glutamate [peroxisome] + oxaloacetate [peroxisome] + 4.8393e-07 prot_A0A1G4MA93 [cytoplasm] → 2-oxoglutarate [peroxisome] + L-aspartate [peroxisome]
   Genes: A0A1G4MA93_LACFM

215. citrate synthase, peroxisomal, EC 2.3.3.16
   acetyl-CoA + H2O + oxaloacetate → citrate + coenzyme A + H+  (peroxisome)
   Genes: A0A1G4MFA4_LACFM

216. isocitrate dehydrogenase (NADP+), peroxisomal (No2)
   4.7646e-06 prot_A0A1G4MDN4 [cytoplasm] + pmet_r_0661 [peroxisome] → 2-oxoglutarate [peroxisome] + carbon dioxide [peroxisome] + NADPH [peroxisome]
   Genes: A0A1G4MDN4_LACFM

217. L-hydroxyproline reductase (NADP) (No1)
   1-pyrroline-3-hydroxy-5-carboxylic acid + 2 H+ + NADPH + 4.0026e-07 prot_A0A1G4MIQ4 → L-proline + NADP(+)  (cytoplasm)
   Genes: A0A1G4MIQ4_LACFM

218. L-threonine deaminase (No1)
   L-threonine [mitochondrion] + 9.6787e-07 prot_A0A1G4M7E8 [cytoplasm] → 2-oxobutanoate [mitochondrion] + ammonium [mitochondrion]
   Genes: A0A1G4M7E8_LACFM

219. pyrroline-5-carboxylate reductase (No1)
   1-pyrroline-5-carboxylate + 2 H+ + NADPH + 4.0026e-07 prot_A0A1G4MIQ4 → L-proline + NADP(+)  (cytoplasm)
   Genes: A0A1G4MIQ4_LACFM

220. citrate to cis-aconitate(3-), cytoplasmic (arm)
   citrate → pmet_r_0303  (cytoplasm)
   Genes: A0A1G4MGT4_LACFM or A0A1G4MAY9_LACFM

221. citrate to cis-aconitate(3-), cytoplasmic (No1)
   1.382e-10 prot_A0A1G4MGT4 + pmet_r_0303 → cis-aconitate + H2O  (cytoplasm)
   Genes: A0A1G4MGT4_LACFM

222. cis-aconitate(3-) to isocitrate (arm)
   cis-aconitate + H2O → pmet_r_2305  (cytoplasm)
   Genes: A0A1G4MGT4_LACFM or A0A1G4MAY9_LACFM

223. cis-aconitate(3-) to isocitrate (No1)
   1.382e-10 prot_A0A1G4MGT4 + pmet_r_2305 → isocitrate  (cytoplasm)
   Genes: A0A1G4MGT4_LACFM

224. cis-aconitate(3-) to isocitrate (reversible) (arm)
   isocitrate → pmet_r_2305_REV  (cytoplasm)
   Genes: A0A1G4MGT4_LACFM or A0A1G4MAY9_LACFM

225. cis-aconitate(3-) to isocitrate (reversible) (No1)
   1.382e-10 prot_A0A1G4MGT4 + pmet_r_2305_REV → cis-aconitate + H2O  (cytoplasm)
   Genes: A0A1G4MGT4_LACFM

226. citrate to cis-aconitate(3-), cytoplasmic (reversible) (arm)
   cis-aconitate + H2O → pmet_r_0303_REV  (cytoplasm)
   Genes: A0A1G4MGT4_LACFM or A0A1G4MAY9_LACFM

227. citrate to cis-aconitate(3-), cytoplasmic (reversible) (No1)
   1.382e-10 prot_A0A1G4MGT4 + pmet_r_0303_REV → citrate  (cytoplasm)
   Genes: A0A1G4MGT4_LACFM

228. citrate to cis-aconitate(3-), cytoplasmic (reversible) (No2)
   1.382e-10 prot_A0A1G4MAY9 + pmet_r_0303_REV → citrate  (cytoplasm)
   Genes: A0A1G4MAY9_LACFM

229. cis-aconitate(3-) to isocitrate (reversible) (No2)
   1.382e-10 prot_A0A1G4MAY9 + pmet_r_2305_REV → cis-aconitate + H2O  (cytoplasm)
   Genes: A0A1G4MAY9_LACFM

230. cis-aconitate(3-) to isocitrate (No2)
   1.382e-10 prot_A0A1G4MAY9 + pmet_r_2305 → isocitrate  (cytoplasm)
   Genes: A0A1G4MAY9_LACFM

231. citrate to cis-aconitate(3-), cytoplasmic (No2)
   1.382e-10 prot_A0A1G4MAY9 + pmet_r_0303 → cis-aconitate + H2O  (cytoplasm)
   Genes: A0A1G4MAY9_LACFM

232. glycine hydroxymethyltransferase (arm)
   L-serine + THF → pmet_r_0503  (mitochondrion)
   Genes: A0A1G4MFD8_LACFM or A0A1G4M8D1_LACFM

233. glycine hydroxymethyltransferase (No1)
   1.8519e-05 prot_A0A1G4MFD8 [cytoplasm] + pmet_r_0503 [mitochondrion] → 5,10-methylenetetrahydrofolate [mitochondrion] + H2O [mitochondrion] + L-glycine [mitochondrion]
   Genes: A0A1G4MFD8_LACFM

234. glycine hydroxymethyltransferase (reversible) (arm)
   5,10-methylenetetrahydrofolate + H2O + L-glycine → pmet_r_0503_REV  (mitochondrion)
   Genes: A0A1G4MFD8_LACFM or A0A1G4M8D1_LACFM

235. glycine hydroxymethyltransferase (reversible) (No1)
   1.7581e-05 prot_A0A1G4MFD8 [cytoplasm] + pmet_r_0503_REV [mitochondrion] → L-serine [mitochondrion] + THF [mitochondrion]
   Genes: A0A1G4MFD8_LACFM

236. glycine hydroxymethyltransferase (reversible) (No2)
   1.7581e-05 prot_A0A1G4M8D1 [cytoplasm] + pmet_r_0503_REV [mitochondrion] → L-serine [mitochondrion] + THF [mitochondrion]
   Genes: A0A1G4M8D1_LACFM

237. glycine hydroxymethyltransferase (No2)
   1.8519e-05 prot_A0A1G4M8D1 [cytoplasm] + pmet_r_0503 [mitochondrion] → 5,10-methylenetetrahydrofolate [mitochondrion] + H2O [mitochondrion] + L-glycine [mitochondrion]
   Genes: A0A1G4M8D1_LACFM